TRNA-queuosine biosynthesis in Pseudolactococcus piscium

Class: tRNA modification. Proteins placed by automatic annotation (unreviewed entries).

Member: S-adenosylmethionine:tRNA ribosyltransferase-isomerase (EC 2.4.99.17). Genes: queA (RU86_GL001052, A0A2A5S5C4)
  7-aminomethyl-7-carbaguanosine(34) in tRNA + S-adenosyl-L-methionine = epoxyqueuosine(34) in tRNA + adenine + L-methionine + 2 H(+) [RHEA:32155]
Member: epoxyqueuosine reductase (EC 1.17.99.6). Genes: queH (RU86_GL000826, A0A2A5RW18)
  epoxyqueuosine(34) in tRNA + AH2 = queuosine(34) in tRNA + A + H2O [RHEA:32159]
